Organism: Niastella caeni. Proteins placed by automatic annotation (unreviewed entries).

Sub-pathway: FAD from FMN
Step 1 of 1: FAD synthase (EC 2.7.7.2); riboflavin kinase (EC 2.7.1.26). Genes: FAM09_21425 (A0A4S8HLB7)
  FMN + ATP + H(+) = FAD + diphosphate [RHEA:17237]
  riboflavin + ATP = FMN + ADP + H(+) [RHEA:14357]

Pathway: FAD biosynthesis (cofactor biosynthesis) in Niastella caeni.
